F511_02893 targets
Dorcoceras hygrometricum, PlantRegMap

Method: promoter motif matches that lie in conserved elements or pass the FunTFBS conservation filter

Targets with a functional binding site (FunTFBS) (31):
F511_00048, F511_00700, F511_01636, F511_05361, F511_05575, F511_05620, F511_07633, F511_11193, F511_13285, F511_13713, F511_15731, F511_16007, F511_17480, F511_17604, F511_18036, F511_18089, F511_20291, F511_20910, F511_22212, F511_24452, F511_26049, F511_27189, F511_31324, F511_31372, F511_35352,
F511_35830, F511_37054, F511_37814, F511_38571, F511_39164, F511_42439

Targets with a motif in a conserved element (185):
F511_18161 F511_09565 F511_31115 F511_03852 F511_32513 F511_36900 F511_19591 F511_19815 F511_41794 F511_09729 F511_26315 F511_22596 F511_38931 F511_39646 F511_10299 F511_21633 F511_40521 F511_19628 F511_26129 F511_06269 F511_02236 F511_20204 F511_00215 F511_29676 F511_19202
F511_21585 F511_23152 F511_27185 F511_25698 F511_23249 F511_42784 F511_40881 F511_31957 F511_08263 F511_36845 F511_30016 F511_33884 F511_07706 F511_00570 F511_08306 F511_27430 F511_18905 F511_39381 F511_32608 F511_34427 F511_18664 F511_20956 F511_14039 F511_05000 F511_00530
F511_00547 F511_35382 F511_16304 F511_39067 F511_08157 F511_17951 F511_40611 F511_07369 F511_37366 F511_39845 F511_26905 F511_07434 F511_39999 F511_36655 F511_23546 F511_02537 F511_04341 F511_17800 F511_36002 F511_42086 F511_02477 F511_09945 F511_30983 F511_31774 F511_21712
F511_00974 F511_40770 F511_39351 F511_12531 F511_42707 F511_36534 F511_05065 F511_00621 F511_02453 F511_08422 F511_29820 F511_05596 F511_39783 F511_08421 F511_29983 F511_13164 F511_00066 F511_18412 F511_33107 F511_17517 F511_02447 F511_09529 F511_01139 F511_03685 F511_17209
F511_18637 F511_14738 F511_00172 F511_03941 F511_13691 F511_22965 F511_23929 F511_25585 F511_06638 F511_23301 F511_37571 F511_39205 F511_42370 F511_29923 F511_34732 F511_28956 F511_23125 F511_22183 F511_21979 F511_27818 F511_04896 F511_09767 F511_13547 F511_07253 F511_40226
F511_01408 F511_18602 F511_40331 F511_01178 F511_06616 F511_21470 F511_18651 F511_25057 F511_17371 F511_05410 F511_10528 F511_40090 F511_13539 F511_19861 F511_10933 F511_33998 F511_02633 F511_23108 F511_02549 F511_36749 F511_39489 F511_20604 F511_29556 F511_18841 F511_02893
F511_16604 F511_21484 F511_31407 F511_23481 F511_18568 F511_26102 F511_31066 F511_13336 F511_09086 F511_00391 F511_31023 F511_35284 F511_03428 F511_30358 F511_37047 F511_29075 F511_27235 F511_02171 F511_06541 F511_02830 F511_22021 F511_02084 F511_10496 F511_07509 F511_21219
F511_08763 F511_26164 F511_21382 F511_25934 F511_28683 F511_33425 F511_20728 F511_27423 F511_06630 F511_11828
